A KEGG organism pathway
Organism: Spiroplasma phoeniceum (Prokaryotes > Bacteria > Mycoplasmatota > Spiroplasma)
Genes are placed on KEGG's reference pathway by orthology. The organism may not use every step.

Reactions
* di-trans,poly-cis-Undecaprenol => di-trans,poly-cis-Undecaprenyl phosphate. ATP + di-trans,poly-cis-Undecaprenol <=> ADP + di-trans,poly-cis-Undecaprenyl phosphate (R05626, EC 2.7.1.66). Catalysed by undecaprenol kinase: SDAV_001599.
* trans,trans-Farnesyl diphosphate => di-trans,poly-cis-Undecaprenyl diphosphate. trans,trans-Farnesyl diphosphate + 8 Isopentenyl diphosphate <=> di-trans,poly-cis-Undecaprenyl diphosphate + 8 Diphosphate (R06447, EC 2.5.1.31). Catalysed by undecaprenyl diphosphate synthase: SDAV_00575.

Name of this pathway: Peptidoglycan biosynthesis - Spiroplasma phoeniceum
KEGG pathway sphh00550
Class: Metabolism > Glycan biosynthesis and metabolism

Peptidoglycan is a macromolecule made of long aminosugar strands cross-linked by short peptides. It forms the cell wall in bacteria surrounding the cytoplasmic membrane. The glycan strands are typically comprised of repeating N-acetylglucosamine (GlcNAc) and N-acetylmuramic acid (MurNAc) disaccharides. Each MurNAc is linked to a peptide of three to five amino acid residues. Disaccharide subunits are first assembled on the cytoplasmic side of the bacterial membrane on a polyisoprenoid anchor (lipid I and II). Polymerization of disaccharide subunits by transglycosylases and cross-linking of glycan strands by transpeptidases occur on the other side of the membrane. Bacterial cell wall biosynthesis inhibitors form a major class of antibiotics.
